2494701.30 (emmamglass/ProbioticsAndWomensHealth): Sulfur metabolism
Organism: Enterobacter chengduensis
8 reactions and 22 genes.
The model file names no subsystems; reactions are grouped by the subsystem or pathway that their identifiers have in BiGG, VMH, KEGG or MetaCyc, so a group may be only a fragment of its pathway.
Gene identifiers with a prefix, such as frx:F7310_00590, appear to be sequence matches in KEGG and can belong to other species.

1. thiosulfate:cyanide sulfurtranserase, EC 2.8.1.1
   HCN + H2S2O3 <-> Thiocyanate + H+ + Sulfite  (cytosol)
   Genes: frx:F7310_00590 or echg:FY206_18255 or ipo:Ilyop_2771 or ern:BFV67_20590

2. Sulfite:ferricytochrome-c oxidoreductase, EC 1.8.2.1
   H2O + Sulfite + 2 Cytochrome c3+ <-> Sulfate + 3 H+ + 2 Cytochrome c2+  (cytosol)
   Genes: pue:FV140_19685

3. alkanesulfonate, reduced-FMN:oxygen oxidoreductase, EC 1.14.14.5
   Alkanesulfonate + O2 + FMNH2 <-> H2O + FMN + Sulfite + RCHO  (cytosol)
   Genes: ecls:LI67_008810 or bbt:BBta_4737 or pam:PANA_1376 or echg:FY206_08930

4. Phosphoadenylyl-Sulfate Reductase (Thioredoxin), EC 1.8.4.8
   3-phosphoadenylylsulfate + trdrd <-> Adenosine 3-5-bisphosphate + H+ + Sulfite + trdox  (cytosol)
   Genes: echg:FY206_19565 or xce:Xcel_3393

5. Sulfite Reductase (Ferredoxin), EC 1.8.7.1
   6 H+ + Sulfite + 6 Reducedferredoxin <-> 3 H2O + H2S + 6 Oxidizedferredoxin  (cytosol)
   Genes: ppn:Palpr_1617

6. dimethyl sulfide:menaquinone oxidoreductase, EC 1.8.5.3
   Methyl sulfide + H2O + mql7 <-> DMSO + Menaquinol  (cytosol)
   Genes: echg:FY206_08755 or hab:SG26_16945 or lax:APT61_12750 or echg:FY206_08745 or baci:B1NLA3E_19165 or echg:FY206_08750 or dda:Dd703_2255 or btre:F542_11270

7. 3'-Phospho-5'-Adenylyl Sulfate 3'-Phosphohydrolase, EC 3.1.3.7
   H2O + 3-phosphoadenylylsulfate -> Phosphate + APS  (cytosol)
   Genes: echg:FY206_02800

8. thiosulfate:6-decylubiquinone oxidoreductase, EC 1.8.5.2
   Decylubiquinone + 2 H2S2O3 <-> Decylubiquinol + Tetrathionate  (cytosol)
   Genes: clg:Calag_1231

Genes: frx:F7310_00590, echg:FY206_18255, ipo:Ilyop_2771, ern:BFV67_20590, echg:FY206_08755, hab:SG26_16945, lax:APT61_12750, echg:FY206_08745, baci:B1NLA3E_19165, echg:FY206_08750, dda:Dd703_2255, btre:F542_11270, pue:FV140_19685, ecls:LI67_008810, bbt:BBta_4737, pam:PANA_1376, echg:FY206_08930, echg:FY206_02800, echg:FY206_19565, xce:Xcel_3393, ppn:Palpr_1617, clg:Calag_1231